Organism: Lophiotrema nucula. Proteins placed by automatic annotation (unreviewed entries).

Member: triose-phosphate isomerase (EC 5.3.1.1). Genes: BDV96DRAFT_496695 (A0A6A5Z1P1), BDV96DRAFT_149322 (A0A6A5Z1U4)
  D-glyceraldehyde 3-phosphate = dihydroxyacetone phosphate [RHEA:18585]
Member: phosphoenolpyruvate carboxykinase (ATP) (EC 4.1.1.49). Genes: BDV96DRAFT_573478 (A0A6A5ZA65)
  oxaloacetate + ATP = phosphoenolpyruvate + ADP + CO2 [RHEA:18617]
Member: pyruvate carboxylase (EC 6.4.1.1). Genes: BDV96DRAFT_614235 (A0A6A5YZW7)
  hydrogencarbonate + pyruvate + ATP = oxaloacetate + ADP + phosphate + H(+) [RHEA:20844]

Pathway: gluconeogenesis (carbohydrate biosynthesis) in Lophiotrema nucula.
